Organism: Quercus lobata
Source: MapMan bin assignment (PLAZA 5.0)

Genes assigned to this bin (3):
- QL03p007589
- QL03p007603
- QL03p012886

MapMan bin: Cell cycle organisation > cell cycle control > cyclin-dependent regulation > cyclin activities > cyclin (CYCH)
Identifier: 13.1.1.1.5
Parent bin: Cell cycle organisation > cell cycle control > cyclin-dependent regulation > cyclin activities
